L-leucine degradation in Ascodesmis nigricans

Class: Amino-acid degradation. Proteins placed by automatic annotation (unreviewed entries).

Sub-pathway: (S)-3-hydroxy-3-methylglutaryl-CoA from 3-isovaleryl-CoA
Step 2 of 3: methylcrotonoyl-CoA carboxylase (EC 6.4.1.4). Genes: EX30DRAFT_324167 (A0A4S2MQY9)
  3-methylbut-2-enoyl-CoA + hydrogencarbonate + ATP = 3-methyl-(2E)-glutaconyl-CoA + ADP + phosphate + H(+) [RHEA:13589]

Not placed at a step:
Member: propionyl-CoA carboxylase (EC 6.4.1.3). Genes: EX30DRAFT_327122 (A0A4S2N2S5)
  propanoyl-CoA + hydrogencarbonate + ATP = (S)-methylmalonyl-CoA + ADP + phosphate + H(+) [RHEA:23720]
  butanoyl-CoA + hydrogencarbonate + ATP = (2S)-ethylmalonyl-CoA + ADP + phosphate + H(+) [RHEA:59520]
